Pathway: beta-Alanine metabolism - Tautonia plasticadhaerens
KEGG pathway tpla00410
Organism: Tautonia plasticadhaerens (Prokaryotes > Bacteria > Planctomycetota > Tautonia)
Projected from a reference pathway through KEGG orthologs, so not all of it need apply to this organism.
Class: Metabolism > Metabolism of other amino acids

[Reactions]
Propenoyl-CoA <=> 3-Hydroxypropionyl-CoA. 3-Hydroxypropionyl-CoA <=> Propenoyl-CoA + H2O (R03045, EC 4.2.1.17). Catalysed by 3-hydroxyacyl-CoA dehydrogenase / enoyl-CoA hydratase / 3-hydroxybutyryl-CoA epimerase / enoyl-CoA isomerase: fadB (ElP_32810).
beta-Alanine <=> 3-Oxopropanoate. beta-Alanine + 2-Oxoglutarate <=> 3-Oxopropanoate + L-Glutamate (R00908, EC 2.6.1.19). Catalysed by 4-aminobutyrate aminotransferase: davT (ElP_50110).
beta-Alanine => Pantothenate. ATP + (R)-Pantoate + beta-Alanine <=> AMP + Diphosphate + Pantothenate (R02473, EC 6.3.2.1). Catalysed by pantoate--beta-alanine ligase: panC (ElP_31050).
L-Aspartate => beta-Alanine. L-Aspartate <=> beta-Alanine + CO2 (R00489, EC 4.1.1.11, 4.1.1.15). Catalysed by aspartate 1-decarboxylase: panD (ElP_31040); glutamate decarboxylase: gadB (ElP_30810).
3-Aminopropanal => beta-Alanine. 3-Aminopropanal + NAD+ + H2O <=> beta-Alanine + NADH + H+ (R00904, EC 1.2.1.3). Catalysed by aldehyde dehydrogenase (NAD+): betB (ElP_21100).
4-Aminobutyraldehyde => 4-Aminobutanoate. 4-Aminobutyraldehyde + NAD+ + H2O <=> 4-Aminobutanoate + NADH + H+ (R02549, EC 1.2.1.3). Catalysed by aldehyde dehydrogenase (NAD+): betB.
